# Two-component system - Nguyenibacter sp. L1
KEGG pathway ngu02020
Organism: Nguyenibacter sp. L1 (Prokaryotes > Bacteria > Alphaproteobacteria > Nguyenibacter)
The steps and any description are KEGG's general ones. This genome's genes are matched to them by orthology.
Class: Environmental Information Processing > Signal transduction

Two-component signal transduction systems enable bacteria to sense, respond, and adapt to changes in their environment or in their intracellular state. Each two-component system consists of a sensor protein-histidine kinase (HK) and a response regulator (RR). In the prototypical two-component pathway, the sensor HK phosphorylates its own conserved His residue in response to a signal(s) in the environment. Subsequently, the phosphoryl group of HK is transferred onto a specific Asp residue on the RR. The activated RR can then effect changes in cellular physiology, often by regulating gene expression. Two-component pathways thus often enable cells to sense and respond to stimuli by inducing changes in transcription.

Interactions and regulation (reference wiring, genes placed by orthology)
Orthophosphate is linked to QN315_07335 [phoR] (relation type not given).
QN315_07335 [phoR] activates phoB by phosphorylation.
Potassium cation is linked to QN315_18385 [envZ] (relation type not given).
QN315_18385 [envZ] activates QN315_18380 [ompR] by phosphorylation.
Potassium cation activates QN315_07910 [kdpD].
QN315_07910 [kdpD] activates QN315_17945 [kdpE]/QN315_07905 [kdpE] by phosphorylation.
QN315_17945 [kdpE]/QN315_07905 [kdpE] induces expression of kdpA, kdpB and kdpC.
QN315_07670 [desK] activates QN315_07675 [desR] by phosphorylation.
QN315_07675 [desR] induces expression of QN315_14505 [FAD6].
QN315_01520 [glnD] activates QN315_13045 [glnB].
QN315_13045 [glnB] activates QN315_02390 [glnL].
QN315_02390 [glnL] activates ntrC by phosphorylation.
ntrC induces expression of glnA.
Nitrogen is linked to QN315_02390 [glnL] and QN315_02380 [ntrY] (relation type not given).
QN315_02380 [ntrY] activates QN315_02375 [ntrX] by phosphorylation.
QN315_10865 [chvG] activates QN315_10870 [chvI] by phosphorylation.
The complex of QN315_16950 [cheA]/QN315_08920 [cheA] + QN315_17780 [mcp] group (QN315_17780 [mcp], QN315_03445 [mcp], QN315_08905 [mcp], QN315_08955 [mcp]) + QN315_16930 [cheW]/QN315_08925 [cheW] activates QN315_04950 [cheY]/QN315_08915 [cheY]/QN315_08940 [cheY] and QN315_16955 [cheB]/QN315_08935 [cheB] by phosphorylation.
QN315_16955 [cheB]/QN315_08935 [cheB] inhibits QN315_17780 [mcp] group by demethylation.
QN315_16935 [cheR]/QN315_08930 [cheR] activates QN315_17780 [mcp] group by methylation.

Genes
QN315_07335: ATP-binding protein [K07636; EC 2.7.13.3]
phoB (QN315_07340): phosphate regulon transcriptional regulator PhoB [K07657]
pstS (QN315_07330): phosphate ABC transporter substrate-binding protein PstS [K02040]
QN315_18385: ATP-binding protein [K07638; EC 2.7.13.3]
QN315_18380: response regulator transcription factor [K07659]
QN315_06470: DegQ family serine endoprotease [K04771; EC 3.4.21.107]
QN315_09990: trypsin-like peptidase domain-containing protein [K04771; EC 3.4.21.107]
QN315_10670: Do family serine endopeptidase [K04771; EC 3.4.21.107]
QN315_16405: MdtA/MuxA family multidrug efflux RND transporter periplasmic adaptor subunit [K07799]
QN315_16400: efflux RND transporter permease subunit [K07788]
QN315_04340: efflux RND transporter permease subunit [K07788]
QN315_16395: efflux RND transporter permease subunit [K07789]
QN315_04335: efflux RND transporter permease subunit [K07789]
QN315_11540: efflux RND transporter permease subunit [K07789]
QN315_14950: efflux RND transporter permease subunit [K07789]
QN315_08965: flagellin [K02406]
motA (QN315_09075): flagellar motor stator protein MotA [K02556]
QN315_07910: sensor histidine kinase KdpD [K07646; EC 2.7.13.3]
QN315_17945: response regulator [K07667]
QN315_07905: response regulator [K07667]
kdpA (QN315_07925): potassium-transporting ATPase subunit KdpA [K01546]
kdpB (QN315_07920): potassium-transporting ATPase subunit KdpB [K01547; EC 7.2.2.6]
kdpC (QN315_07915): potassium-transporting ATPase subunit KdpC [K01548]
dnaA (QN315_00005): chromosomal replication initiator protein DnaA [K02313]
QN315_10865: stimulus-sensing domain-containing protein [K14980; EC 2.7.13.3]
QN315_10870: response regulator transcription factor [K14981]
QN315_16860: NAD-dependent malic enzyme [K00027; EC 1.1.1.38]
QN315_07670: histidine kinase [K07778; EC 2.7.13.3]
QN315_07675: response regulator transcription factor [K07693]
QN315_14505: fatty acid desaturase [K10255; EC 1.14.19.23, 1.14.19.45]
QN315_19220: Flp family type IVb pilin [K02651]
QN315_06280: hypothetical protein [K02651]
cpaB (QN315_19230): Flp pilus assembly protein CpaB [K02279]
QN315_19235: type II and III secretion system protein family protein [K02280]
QN315_19245: cellulose synthase operon protein YhjQ/BcsQ [K02282]
QN315_19250: CpaF family protein [K02283; EC 7.4.2.8]
QN315_19255: type II secretion system F family protein [K12510]
QN315_19260: type II secretion system F family protein [K12511]
QN315_01520: [protein-PII] uridylyltransferase [K00990; EC 2.7.7.59]
QN315_13045: P-II family nitrogen regulator [K04751]
QN315_02390: ATP-binding protein [K07708; EC 2.7.13.3]
ntrC (QN315_02385): nitrogen regulation protein NR(I) [K07712]
glnA (QN315_13040): type I glutamate--ammonia ligase [K01915; EC 6.3.1.2]
QN315_02380: PAS domain-containing sensor histidine kinase [K13598; EC 2.7.13.3]
QN315_02375: sigma-54 dependent transcriptional regulator [K13599]
QN315_12845: acetyl-CoA C-acetyltransferase [K00626; EC 2.3.1.9]
QN315_08750: cation:dicarboxylase symporter family transporter [K11103]
QN315_16935: protein-glutamate O-methyltransferase CheR [K00575; EC 2.1.1.80]
QN315_08930: protein-glutamate O-methyltransferase [K00575; EC 2.1.1.80]
QN315_17780: methyl-accepting chemotaxis protein [K03406]
QN315_03445: methyl-accepting chemotaxis protein [K03406]
QN315_08905: methyl-accepting chemotaxis protein [K03406]
QN315_08955: globin-coupled sensor protein [K03406]
QN315_16930: chemotaxis protein CheW [K03408]
QN315_08925: chemotaxis protein CheW [K03408]
QN315_16950: response regulator [K03407; EC 2.7.13.3]
QN315_08920: chemotaxis protein CheA [K03407; EC 2.7.13.3]
QN315_04950: response regulator [K03413]
QN315_08915: response regulator [K03413]
QN315_08940: response regulator [K03413]
QN315_16955: chemotaxis protein CheB [K03412; EC 3.1.1.61, 3.5.1.44]
QN315_08935: chemotaxis response regulator protein-glutamate methylesterase [K03412; EC 3.1.1.61, 3.5.1.44]
QN315_15580: response regulator transcription factor [K13584]
QN315_09090: response regulator transcription factor [K13584]
QN315_05115: amino acid ABC transporter ATP-binding protein [K10004; EC 7.4.2.1]
QN315_15780: crotonase/enoyl-CoA hydratase family protein [K13816]
petA (QN315_17595): ubiquinol-cytochrome c reductase iron-sulfur subunit [K00411; EC 7.1.1.8]
QN315_01405: cytochrome c1 [K00413]
QN315_01410: cytochrome b N-terminal domain-containing protein [K00410]
QN315_01025: c-type cytochrome [K08738]
QN315_14920: c-type cytochrome [K08738]
QN315_08805: cytochrome ubiquinol oxidase subunit I [K00425; EC 7.1.1.7]
QN315_09175: cytochrome ubiquinol oxidase subunit I [K00425; EC 7.1.1.7]
cydB (QN315_08810): cytochrome d ubiquinol oxidase subunit II [K00426; EC 7.1.1.7]
cydB (QN315_09170): cytochrome d ubiquinol oxidase subunit II [K00426; EC 7.1.1.7]
QN315_02670: TolC family outer membrane protein [K12340]
QN315_07625: TolC family outer membrane protein [K12340]
QN315_13055: TolC family outer membrane protein [K12340]
QN315_03065: polysaccharide biosynthesis/export family protein [K01991]
QN315_03495: polysaccharide biosynthesis/export family protein [K01991]
QN315_03730: polysaccharide biosynthesis/export family protein [K01991]
QN315_14575: low molecular weight protein-tyrosine-phosphatase [K25307; EC 3.1.3.48]
QN315_03670: glycoside hydrolase family 5 protein [K01179; EC 3.2.1.4]
